Tricarboxylic acid cycle in Magnetospirillum molischianum DSM 120

Class: Carbohydrate metabolism. Proteins placed by automatic annotation (unreviewed entries).

Sub-pathway: isocitrate from oxaloacetate
Step 1 of 2: citrate synthase (unknown stereospecificity) (EC 2.3.3.16); citrate (Si)-synthase (EC 2.3.3.1). Genes: gltA (PHAMO_270275, H8FSU6)
  oxaloacetate + acetyl-CoA + H2O = citrate + CoA + H(+) [RHEA:16845]
Step 1 of 2: citrate synthase (unknown stereospecificity) (EC 2.3.3.16); citrate (Si)-synthase (EC 2.3.3.1); 2-methylcitrate synthase (EC 2.3.3.5). Genes: gltA (PHAMO_200025, H8FQ02)
  oxaloacetate + acetyl-CoA + H2O = citrate + CoA + H(+) [RHEA:16845]
  propanoyl-CoA + oxaloacetate + H2O = (2S,3S)-2-methylcitrate + CoA + H(+) [RHEA:23780]
Step 2 of 2: aconitate hydratase (EC 4.2.1.3); 2-methylisocitrate dehydratase (EC 4.2.1.99). Genes: acnB (PHAMO_20007, H8FPN3)
  citrate = D-threo-isocitrate [RHEA:10336]
  (2S,3R)-3-hydroxybutane-1,2,3-tricarboxylate = 2-methyl-cis-aconitate + H2O [RHEA:17941]

Sub-pathway: succinate from succinyl-CoA (ligase route)
Step 1 of 1: succinate--CoA ligase (ADP-forming) (EC 6.2.1.5); succinate--CoA ligase (GDP-forming) (EC 6.2.1.4). Genes: sucD (PHAMO_40158, H8FW59)
  succinate + ATP + CoA = succinyl-CoA + ADP + phosphate [RHEA:17661]
  GTP + succinate + CoA = succinyl-CoA + GDP + phosphate [RHEA:22120]
Step 1 of 1: succinate--CoA ligase (ADP-forming) (EC 6.2.1.5); succinate--CoA ligase (GDP-forming) (EC 6.2.1.4); malate--CoA ligase (EC 6.2.1.9). Genes: sucC (PHAMO_40157, H8FW58)
  succinate + ATP + CoA = succinyl-CoA + ADP + phosphate [RHEA:17661]
  GTP + succinate + CoA = succinyl-CoA + GDP + phosphate [RHEA:22120]
  (S)-malate + ATP + CoA = (S)-malyl-CoA + ADP + phosphate [RHEA:26193]

Sub-pathway: fumarate from succinate (eukaryal route)
Step 1 of 1: succinate dehydrogenase (EC 1.3.5.1). Genes: sdhB (PHAMO_30097, H8FUA3), sdhA (PHAMO_30098, H8FUA4)
  a quinone + succinate = fumarate + a quinol [RHEA:40523]

Not placed at a step:
Other members. Genes: sdhD (PHAMO_30099, H8FUA5)
